Lysine biosynthesis - Litorilituus sediminis
KEGG pathway lsd00300
Organism: Litorilituus sediminis (Prokaryotes > Bacteria > other Gammaproteobacteria > Litorilituus)
Genes are placed on KEGG's reference pathway by orthology. The organism may not use every step.
Only part of this genome's gene assignments is listed here.
Class: Metabolism > Amino acid metabolism

Lysine biosynthesis, succinyl-DAP pathway, aspartate => lysine (module M00016, complete in this genome)
1) L-Aspartate => 4-Phospho-L-aspartate. ATP + L-Aspartate <=> ADP + 4-Phospho-L-aspartate (R00480, EC 2.7.2.4). Catalysed by aspartate kinase: lysC (EMK97_01390); bifunctional aspartokinase / homoserine dehydrogenase 1: EMK97_08415; bifunctional aspartokinase / homoserine dehydrogenase 2: EMK97_09220.
2) 4-Phospho-L-aspartate => L-Aspartate 4-semialdehyde. L-Aspartate 4-semialdehyde + Orthophosphate + NADP+ <=> 4-Phospho-L-aspartate + NADPH + H+ (R02291, EC 1.2.1.11). Catalysed by aspartate-semialdehyde dehydrogenase: EMK97_17540.
3) L-Aspartate 4-semialdehyde => (2S,4S)-4-Hydroxy-2,3,4,5-tetrahydrodipicolinate. L-Aspartate 4-semialdehyde + Pyruvate <=> (2S,4S)-4-Hydroxy-2,3,4,5-tetrahydrodipicolinate + H2O (R10147, EC 4.3.3.7). Catalysed by 4-hydroxy-tetrahydrodipicolinate synthase: EMK97_15210, dapA (EMK97_17900).
4) (2S,4S)-4-Hydroxy-2,3,4,5-tetrahydrodipicolinate => 2,3,4,5-Tetrahydrodipicolinate. 2,3,4,5-Tetrahydrodipicolinate + NAD+ + H2O <=> (2S,4S)-4-Hydroxy-2,3,4,5-tetrahydrodipicolinate + NADH + H+ (R04198, EC 1.17.1.8). Catalysed by 4-hydroxy-tetrahydrodipicolinate reductase: EMK97_00185. Alternatively: 2,3,4,5-Tetrahydrodipicolinate + NADP+ + H2O <=> (2S,4S)-4-Hydroxy-2,3,4,5-tetrahydrodipicolinate + NADPH + H+ (R04199, EC 1.17.1.8). Catalysed by 4-hydroxy-tetrahydrodipicolinate reductase: EMK97_00185.
5) 2,3,4,5-Tetrahydrodipicolinate => N-Succinyl-2-L-amino-6-oxoheptanedioate. Succinyl-CoA + 2,3,4,5-Tetrahydrodipicolinate + H2O <=> CoA + N-Succinyl-2-L-amino-6-oxoheptanedioate (R04365, EC 2.3.1.117). Catalysed by 2,3,4,5-tetrahydropyridine-2,6-dicarboxylate N-succinyltransferase: dapD (EMK97_05140), EMK97_15215.
6) N-Succinyl-2-L-amino-6-oxoheptanedioate <=> N-Succinyl-LL-2,6-diaminoheptanedioate. N-Succinyl-LL-2,6-diaminoheptanedioate + 2-Oxoglutarate <=> N-Succinyl-2-L-amino-6-oxoheptanedioate + L-Glutamate (R04475, EC 2.6.1.17). Catalysed by acetylornithine/N-succinyldiaminopimelate aminotransferase: EMK97_14045.
7) N-Succinyl-LL-2,6-diaminoheptanedioate => LL-2,6-Diaminoheptanedioate. N-Succinyl-LL-2,6-diaminoheptanedioate + H2O <=> Succinate + LL-2,6-Diaminoheptanedioate (R02734, EC 3.5.1.18). Catalysed by succinyl-diaminopimelate desuccinylase: EMK97_02990.
8) LL-2,6-Diaminoheptanedioate <=> meso-2,6-Diaminoheptanedioate (R02735, EC 5.1.1.7). Catalysed by diaminopimelate epimerase: EMK97_11045.
9) meso-2,6-Diaminoheptanedioate => L-Lysine. meso-2,6-Diaminoheptanedioate <=> L-Lysine + CO2 (R00451, EC 4.1.1.20). Catalysed by diaminopimelate decarboxylase: EMK97_13370, EMK97_15220, lysA (EMK97_16530).

Further reactions
  N6-(L-1,3-Dicarboxypropyl)-L-lysine <=> L-Lysine. N6-(L-1,3-Dicarboxypropyl)-L-lysine + NAD+ + H2O <=> L-Lysine + 2-Oxoglutarate + NADH + H+ (R00715, EC 1.5.1.7). Catalysed by saccharopine dehydrogenase (NAD+, L-lysine forming): EMK97_10165.
  meso-2,6-Diaminoheptanedioate => UDP-N-acetylmuramoyl-L-alanyl-gamma-D-glutamyl-meso-2,6-diaminopimelate. ATP + UDP-N-acetylmuramoyl-L-alanyl-D-glutamate + meso-2,6-Diaminoheptanedioate <=> ADP + Orthophosphate + UDP-N-acetylmuramoyl-L-alanyl-gamma-D-glutamyl-meso-2,6-diaminopimelate (R02788, EC 6.3.2.13). Catalysed by UDP-N-acetylmuramoyl-L-alanyl-D-glutamate--2,6-diaminopimelate ligase: EMK97_14130.
  UDP-N-acetylmuramoyl-L-alanyl-gamma-D-glutamyl-meso-2,6-diaminopimelate => UDP-N-acetylmuramoyl-L-alanyl-D-glutamyl-6-carboxy-L-lysyl-D-alanyl-D-alanine. ATP + UDP-N-acetylmuramoyl-L-alanyl-gamma-D-glutamyl-meso-2,6-diaminopimelate + D-Alanyl-D-alanine <=> ADP + Orthophosphate + UDP-N-acetylmuramoyl-L-alanyl-D-glutamyl-6-carboxy-L-lysyl-D-alanyl-D-alanine (R04617, EC 6.3.2.10). Catalysed by UDP-N-acetylmuramoyl-tripeptide--D-alanyl-D-alanine ligase: murF (EMK97_14135).
  L-Homoserine <=> L-Aspartate 4-semialdehyde. L-Homoserine + NAD+ <=> L-Aspartate 4-semialdehyde + NADH + H+ (R01773, EC 1.1.1.3). Catalysed by bifunctional aspartokinase / homoserine dehydrogenase 1: EMK97_08415; bifunctional aspartokinase / homoserine dehydrogenase 2: EMK97_09220.
  L-Homoserine <=> L-Aspartate 4-semialdehyde. L-Homoserine + NADP+ <=> L-Aspartate 4-semialdehyde + NADPH + H+ (R01775, EC 1.1.1.3). Catalysed by bifunctional aspartokinase / homoserine dehydrogenase 1: EMK97_08415; bifunctional aspartokinase / homoserine dehydrogenase 2: EMK97_09220.

Modules complete in this genome
  Lysine biosynthesis, succinyl-DAP pathway, aspartate => lysine (M00016)
